Protein lipoylation via endogenous pathway in Streptomyces agglomeratus

Class: Protein modification. Proteins placed by automatic annotation (unreviewed entries).

Sub-pathway: protein N(6)-(lipoyl)lysine from octanoyl-[acyl-carrier-protein]
Step 1 of 2: lipoyl(octanoyl) transferase (EC 2.3.1.181). Genes: lipB (AS594_24685, A0A1E5PCS8)
  octanoyl-[ACP] + L-lysyl-[protein] = N(6)-octanoyl-L-lysyl-[protein] + holo-[ACP] + H(+) [RHEA:17665]
Step 2 of 2: lipoyl synthase (EC 2.8.1.8). Genes: lipA (AS594_24680, A0A1E5PCC8)
  [[Fe-S] cluster scaffold protein carrying a second [4Fe-4S](2+) cluster] + N(6)-octanoyl-L-lysyl-[protein] + 2 oxidized [2Fe-2S]-[ferredoxin] + 2 S-adenosyl-L-methionine + 4 H(+) = [[Fe-S] cluster scaffold protein] + N(6)-[(R)-dihydrolipoyl]-L-lysyl-[protein] + 4 Fe(3+) + 2 hydrogen sulfide + 2 5'-deoxyadenosine + 2 L-methionine + 2 reduced [2Fe-2S]-[ferredoxin] [RHEA:16585]
